Organism: Thiocapsa rosea. Proteins placed by automatic annotation (unreviewed entries).

Sub-pathway: prephenate from chorismate
Step 1 of 1: chorismate mutase (EC 5.4.99.5); prephenate dehydratase (EC 4.2.1.51). Genes: BDD21_0154 (A0A495V510)
  chorismate = prephenate [RHEA:13897]
  prephenate + H(+) = 3-phenylpyruvate + CO2 + H2O [RHEA:21648]

Pathway: prephenate biosynthesis (metabolic intermediate biosynthesis) in Thiocapsa rosea.
